# Histidine metabolism - Trachypithecus francoisi (Francois's langur)
KEGG pathway tfn00340
Organism: Trachypithecus francoisi (Francois's langur) (Eukaryotes > Animals > Mammals > Primates)
Projected from a reference pathway through KEGG orthologs, so not all of it need apply to this organism.
Class: Metabolism > Amino acid metabolism

Histidine degradation, histidine => N-formiminoglutamate => glutamate (module M00045, complete in this genome)
1. L-Histidine => Urocanate. L-Histidine <=> Urocanate + Ammonia (R01168, EC 4.3.1.3). Catalysed by histidine ammonia-lyase: HAL (117089583).
2. Urocanate => 4-Imidazolone-5-propanoate. 4-Imidazolone-5-propanoate <=> Urocanate + H2O (R02914, EC 4.2.1.49). Catalysed by urocanate hydratase: UROC1 (117083367).
3. 4-Imidazolone-5-propanoate => N-Formimino-L-glutamate. 4-Imidazolone-5-propanoate + H2O <=> N-Formimino-L-glutamate (R02288, EC 3.5.2.7). Catalysed by imidazolonepropionase: AMDHD1 (117089587).
4. N-Formimino-L-glutamate => N-Formyl-L-glutamate. Reaction R02286. No gene is listed for this step.
5. N-Formyl-L-glutamate => L-Glutamate. Reaction R00525. No gene is listed for this step.
* Alternative to steps 4-5: N-Formimino-L-glutamate <=> L-Glutamate. 5-Formiminotetrahydrofolate + L-Glutamate <=> Tetrahydrofolate + N-Formimino-L-glutamate (R02287, EC 2.1.2.5). Catalysed by glutamate formiminotransferase / formiminotetrahydrofolate cyclodeaminase: FTCD (117095878).

Further reactions
* N(pi)-Methyl-L-histidine => beta-Alanyl-N(pi)-methyl-L-histidine. ATP + N(pi)-Methyl-L-histidine + beta-Alanine <=> ADP + Orthophosphate + beta-Alanyl-N(pi)-methyl-L-histidine (R03286, EC 6.3.2.11). Catalysed by carnosine synthase: CARNS1 (117080245).
* beta-Alanyl-N(pi)-methyl-L-histidine => N(pi)-Methyl-L-histidine. beta-Alanyl-N(pi)-methyl-L-histidine + H2O <=> beta-Alanine + N(pi)-Methyl-L-histidine (R03288, EC 3.4.13.20). Catalysed by beta-Ala-His dipeptidase: CNDP1 (117062418).
* Imidazole-4-acetaldehyde => Imidazole-4-acetate. Imidazole-4-acetaldehyde + NAD+ + H2O <=> Imidazole-4-acetate + NADH + H+ (R04065, EC 1.2.1.3). Catalysed by aldehyde dehydrogenase (NAD+): ALDH3A2 (117070760), ALDH2 (117089390), ALDH16A1 (117091571), ALDH1B1 (117098960); aldehyde dehydrogenase family 9 member A1: ALDH9A1 (117074300); aldehyde dehydrogenase family 7 member A1: ALDH7A1 (117065947), 117083919.
* N-Formyl-L-aspartate => L-Aspartate. N-Formyl-L-aspartate + H2O <=> Formate + L-Aspartate (R00526, EC 3.5.1.15). Catalysed by aspartoacylase: ASPA (117067916).
* L-Histidine => Carnosine. ATP + L-Histidine + beta-Alanine <=> ADP + Orthophosphate + Carnosine (R01164, EC 6.3.2.11). Catalysed by carnosine synthase: CARNS1.
* Carnosine => L-Histidine. Carnosine + H2O <=> beta-Alanine + L-Histidine (R01166, EC 3.4.13.18, 3.4.13.20). Catalysed by beta-Ala-His dipeptidase: CNDP1; cytosolic nonspecific dipeptidase: CNDP2 (117062392).
* L-Histidine => Histamine. L-Histidine <=> Histamine + CO2 (R01167, EC 4.1.1.22). Catalysed by histidine decarboxylase: HDC (117070674).
* Histamine => Imidazole-4-acetaldehyde. Histamine + Oxygen + H2O <=> Imidazole-4-acetaldehyde + Ammonia + Hydrogen peroxide (R02150, EC 1.4.3.22). Catalysed by diamine oxidase: AOC1 (117072053).
* Histamine => N-Methylhistamine. S-Adenosyl-L-methionine + Histamine <=> S-Adenosyl-L-homocysteine + N-Methylhistamine (R02155, EC 2.1.1.8). Catalysed by histamine N-methyltransferase: HNMT (117095061).
* N-Methylhistamine => Methylimidazole acetaldehyde. N-Methylhistamine + H2O + Oxygen <=> Methylimidazole acetaldehyde + Ammonia + Hydrogen peroxide (R04674, EC 1.4.3.22, 1.4.3.4). Catalysed by monoamine oxidase: MAOA (117077302), MAOB (117077522); diamine oxidase: AOC1.
* Methylimidazole acetaldehyde => Methylimidazoleacetic acid. Methylimidazole acetaldehyde + NAD+ + H2O <=> Methylimidazoleacetic acid + NADH + H+ (R04996, EC 1.2.1.5). Catalysed by aldehyde dehydrogenase (NAD(P)+): ALDH3A1 (117070970), ALDH3B2 (117080549), ALDH3B1 (117080943).
* Carnosine => beta-Alanyl-N(pi)-methyl-L-histidine. S-Adenosyl-L-methionine + Carnosine <=> S-Adenosyl-L-homocysteine + beta-Alanyl-N(pi)-methyl-L-histidine (R02144, EC 2.1.1.22). Catalysed by carnosine N-methyltransferase: CARNMT1 (117098456).

Modules complete in this genome
* Histidine degradation, histidine => N-formiminoglutamate => glutamate (M00045)
